A KEGG organism pathway
Organism: Arthrobacter alpinus A3 (Prokaryotes > Bacteria > Actinomycetota > Arthrobacter)
The steps and any description are KEGG's general ones. This genome's genes are matched to them by orthology.

Genes:
MB46_05395: proteasome ATPase [K13527]
MB46_05415: proteasome subunit alpha [K03432; EC 3.4.25.1]
MB46_05410: proteasome subunit beta [K03433; EC 3.4.25.1]

The pathway described above: Proteasome - Arthrobacter alpinus A3
KEGG pathway arw03050
Class: Genetic Information Processing > Folding, sorting and degradation
